A KEGG organism pathway
Organism: Rhizobium johnstonii (Prokaryotes > Bacteria > Alphaproteobacteria > Rhizobium)
Derived from the reference map by orthology, which does not show that the pathway is active here.

Reaction sequence 1:
(1) L-Aspartate => 4-Phospho-L-aspartate. ATP + L-Aspartate <=> ADP + 4-Phospho-L-aspartate (R00480, EC 2.7.2.4). Catalysed by aspartate kinase: aspC (RL4284).
(2) 4-Phospho-L-aspartate => L-Aspartate 4-semialdehyde. L-Aspartate 4-semialdehyde + Orthophosphate + NADP+ <=> 4-Phospho-L-aspartate + NADPH + H+ (R02291, EC 1.2.1.11). Catalysed by aspartate-semialdehyde dehydrogenase: asd (RL4715).
(3) L-Aspartate 4-semialdehyde => (2S,4S)-4-Hydroxy-2,3,4,5-tetrahydrodipicolinate. L-Aspartate 4-semialdehyde + Pyruvate <=> (2S,4S)-4-Hydroxy-2,3,4,5-tetrahydrodipicolinate + H2O (R10147, EC 4.3.3.7). Catalysed by 4-hydroxy-tetrahydrodipicolinate synthase: dapA1 (RL1811), RL3594, RL3247, pRL120004, mosA (RL1502), RL4423, dapA2 (RL4484), pRL90100, pRL120776, pRL120528, pRL120328, pRL110028.
(4) (2S,4S)-4-Hydroxy-2,3,4,5-tetrahydrodipicolinate => 2,3,4,5-Tetrahydrodipicolinate. 2,3,4,5-Tetrahydrodipicolinate + NAD+ + H2O <=> (2S,4S)-4-Hydroxy-2,3,4,5-tetrahydrodipicolinate + NADH + H+ (R04198, EC 1.17.1.8). Catalysed by 4-hydroxy-tetrahydrodipicolinate reductase: dapB2 (RL3002), dapB1 (RL0180). Alternatively: 2,3,4,5-Tetrahydrodipicolinate + NADP+ + H2O <=> (2S,4S)-4-Hydroxy-2,3,4,5-tetrahydrodipicolinate + NADPH + H+ (R04199, EC 1.17.1.8). Catalysed by 4-hydroxy-tetrahydrodipicolinate reductase: dapB2, dapB1.
(5) 2,3,4,5-Tetrahydrodipicolinate => N-Succinyl-2-L-amino-6-oxoheptanedioate. Succinyl-CoA + 2,3,4,5-Tetrahydrodipicolinate + H2O <=> CoA + N-Succinyl-2-L-amino-6-oxoheptanedioate (R04365, EC 2.3.1.117). Catalysed by 2,3,4,5-tetrahydropyridine-2,6-dicarboxylate N-succinyltransferase: dapD (RL0437).
(6) N-Succinyl-2-L-amino-6-oxoheptanedioate <=> N-Succinyl-LL-2,6-diaminoheptanedioate. N-Succinyl-LL-2,6-diaminoheptanedioate + 2-Oxoglutarate <=> N-Succinyl-2-L-amino-6-oxoheptanedioate + L-Glutamate (R04475, EC 2.6.1.17). Catalysed by acetylornithine/N-succinyldiaminopimelate aminotransferase: gabT2 (RL0549).
(7) N-Succinyl-LL-2,6-diaminoheptanedioate => LL-2,6-Diaminoheptanedioate. N-Succinyl-LL-2,6-diaminoheptanedioate + H2O <=> Succinate + LL-2,6-Diaminoheptanedioate (R02734, EC 3.5.1.18). Catalysed by succinyl-diaminopimelate desuccinylase: dapE (RL0436).
(8) LL-2,6-Diaminoheptanedioate <=> meso-2,6-Diaminoheptanedioate (R02735, EC 5.1.1.7). Catalysed by diaminopimelate epimerase: dapF (RL4545).
(9) meso-2,6-Diaminoheptanedioate => L-Lysine. meso-2,6-Diaminoheptanedioate <=> L-Lysine + CO2 (R00451, EC 4.1.1.20). Catalysed by diaminopimelate decarboxylase: lysA (RL4325).

Further reactions:
* meso-2,6-Diaminoheptanedioate => UDP-N-acetylmuramoyl-L-alanyl-gamma-D-glutamyl-meso-2,6-diaminopimelate. ATP + UDP-N-acetylmuramoyl-L-alanyl-D-glutamate + meso-2,6-Diaminoheptanedioate <=> ADP + Orthophosphate + UDP-N-acetylmuramoyl-L-alanyl-gamma-D-glutamyl-meso-2,6-diaminopimelate (R02788, EC 6.3.2.13). Catalysed by UDP-N-acetylmuramoyl-L-alanyl-D-glutamate--2,6-diaminopimelate ligase: murE (RL3312).
* UDP-N-acetylmuramoyl-L-alanyl-gamma-D-glutamyl-meso-2,6-diaminopimelate => UDP-N-acetylmuramoyl-L-alanyl-D-glutamyl-6-carboxy-L-lysyl-D-alanyl-D-alanine. ATP + UDP-N-acetylmuramoyl-L-alanyl-gamma-D-glutamyl-meso-2,6-diaminopimelate + D-Alanyl-D-alanine <=> ADP + Orthophosphate + UDP-N-acetylmuramoyl-L-alanyl-D-glutamyl-6-carboxy-L-lysyl-D-alanyl-D-alanine (R04617, EC 6.3.2.10). Catalysed by UDP-N-acetylmuramoyl-tripeptide--D-alanyl-D-alanine ligase: murF (RL3311).
* L-Homoserine <=> L-Aspartate 4-semialdehyde. L-Homoserine + NAD+ <=> L-Aspartate 4-semialdehyde + NADH + H+ (R01773, EC 1.1.1.3). Catalysed by homoserine dehydrogenase: hom1 (RL2097), hom2 (pRL80071).
* L-Homoserine <=> L-Aspartate 4-semialdehyde. L-Homoserine + NADP+ <=> L-Aspartate 4-semialdehyde + NADPH + H+ (R01775, EC 1.1.1.3). Catalysed by homoserine dehydrogenase: hom1, hom2.

This pathway is Lysine biosynthesis - Rhizobium johnstonii.
KEGG pathway rle00300
Class: Metabolism > Amino acid metabolism

Modules complete in this genome:
* Lysine biosynthesis, succinyl-DAP pathway, aspartate => lysine (M00016)
